Organism: Bombus bifarius. Proteins placed by automatic annotation (unreviewed entries).

Sub-pathway: acetoacetate from (S)-3-hydroxy-3-methylglutaryl-CoA
Step 1 of 1: hydroxymethylglutaryl-CoA lyase (EC 4.1.3.4). Genes: LOC117209784 (A0A6P8MES9)
  (3S)-3-hydroxy-3-methylglutaryl-CoA = acetoacetate + acetyl-CoA [RHEA:24404]

Pathway: (S)-3-hydroxy-3-methylglutaryl-CoA degradation (metabolic intermediate metabolism) in Bombus bifarius.
